AGORA2 Clostridium sphenoides JCM 1415: Terpenoid backbone biosynthesis
Organism: Clostridium sphenoides JCM 1415
14 reactions and 12 genes.

1. 1-deoxy-D-xylulose 5-phosphate synthase (DXPS), EC 4.1.3.37
   Glyceraldehyde 3-phosphate + H+ + Pyruvate -> CO2 + 1-deoxy-D-xylulose 5-phosphate  (cytosol)
   Genes: BMX69_RS14205

2. 1-deoxy-D-xylulose reductoisomerase, reversible (DXPRIr), EC 1.1.1.267
   1-deoxy-D-xylulose 5-phosphate + H+ + NADPH <-> 2-C-methyl-D-erythritol 4-phosphate + NADP+  (cytosol)
   Genes: BMX69_RS06430

3. 2-C-methyl-D-erythritol 4-phosphate cytidylyltransferase (MEPCT), EC 2.7.7.60
   2-C-methyl-D-erythritol 4-phosphate + CTP + H+ -> 4-(cytidine 5-diphospho)-2-C-methyl-D-erythritol + Diphosphate  (cytosol)
   Genes: BMX69_RS16595

4. 4-(cytidine 5-diphospho)-2-C-methyl-D-erythritol kinase (CDPMEK), EC 2.7.1.148
   4-(cytidine 5-diphospho)-2-C-methyl-D-erythritol + ATP -> 2-phospho-4-(cytidine 5-diphospho)-2-C-methyl-D-erythritol + ADP + H+  (cytosol)
   Genes: BMX69_RS22590

5. 2-C-methyl-D-erythritol 2,4-cyclodiphosphate synthase (MECDPS), EC 4.6.1.12
   2-phospho-4-(cytidine 5-diphospho)-2-C-methyl-D-erythritol -> 2-C-methyl-D-erythritol 2,4-cyclodiphosphate + CMP  (cytosol)
   Genes: BMX69_RS02890

6. 2C-methyl-D-erythritol 2,4 cyclodiphosphate dehydratase (MECDPDH2), EC 1.17.7.1
   2-C-methyl-D-erythritol 2,4-cyclodiphosphate + NADH -> 1-hydroxy-2-methyl-2-(E)-butenyl 4-diphosphate + H2O + NAD+  (cytosol)
   Genes: BMX69_RS06440

7. 1-hydroxy-2-methyl-2-(E)-butenyl 4-diphosphate reductase (dmpp) (DMPPS), EC 1.17.1.2
   1-hydroxy-2-methyl-2-(E)-butenyl 4-diphosphate + H+ + NADH -> Dimethylallyl diphosphate + H2O + NAD+  (cytosol)
   Genes: BMX69_RS00725 or BMX69_RS00730

8. 4-hydroxy-3-methylbut-2-enyl diphosphate reductase (NADP), reversible (DMPPS2r), EC 1.17.1.2
   1-hydroxy-2-methyl-2-(E)-butenyl 4-diphosphate + H+ + NADPH <-> Dimethylallyl diphosphate + H2O + NADP+  (cytosol)
   Genes: BMX69_RS00730 or BMX69_RS00725

9. 1-hydroxy-2-methyl-2-(E)-butenyl 4-diphosphate reductase (ipdp) (IPDPS), EC 1.17.1.2
   1-hydroxy-2-methyl-2-(E)-butenyl 4-diphosphate + H+ + NADH -> H2O + Isopentenyl diphosphate + NAD+  (cytosol)
   Genes: BMX69_RS00725 or BMX69_RS00730

10. geranylgeranyltranstransferase (GGTT), EC 2.5.1.81
   2-trans,6-trans,10-trans-geranylgeranyl diphosphate(3-) + Isopentenyl diphosphate -> all-trans-Pentaprenyl diphosphate + Diphosphate  (cytosol)
   Genes: BMX69_RS14210 or BMX69_RS19560 or (BMX69_RS19550 or BMX69_RS08360)

11. trans-pentaprenyltranstransferase (PPTT), EC 2.5.1.90
   Isopentenyl diphosphate + all-trans-Pentaprenyl diphosphate -> all-trans-Hexaprenyl diphosphate + Diphosphate  (cytosol)
   Genes: BMX69_RS14210 or BMX69_RS19560 or (BMX69_RS19550 or BMX69_RS08360)

12. trans-hexaprenyltranstransferase (HEXTT), EC 2.5.1.30
   all-trans-Hexaprenyl diphosphate + Isopentenyl diphosphate -> all-trans-Heptaprenyl diphosphate + Diphosphate  (cytosol)
   Genes: BMX69_RS14210 or (BMX69_RS19560 and (BMX69_RS19550 or BMX69_RS08360))

13. all-trans-Heptaprenyltransferase (HETT), EC 2.5.1.90
   all-trans-Heptaprenyl diphosphate + Isopentenyl diphosphate -> all-trans-Octaprenyl diphosphate + Diphosphate  (cytosol)
   Genes: BMX69_RS14210

14. isopentenyl-diphosphateNAD(P)+ oxidoreductase (IPDPS2), EC 1.17.1.2
   1-hydroxy-2-methyl-2-(E)-butenyl 4-diphosphate + H+ + NADPH -> H2O + Isopentenyl diphosphate + NADP+  (cytosol)
   Genes: BMX69_RS00725 or BMX69_RS00730